Organism: Oropetium thomaeum
Source: MapMan bin assignment (PLAZA 5.0)

Genes assigned to this bin (2):
- Ot_Chr4_g08352
- Ot_Chr10_g18265

MapMan bin: Protein biosynthesis > translation initiation > Pre-Initiation Complex (PIC) module > eIF2 Met-tRNA binding factor activity > eIF2-GDP recycling complex (eIF2B) > component eIF2B-delta
Identifier: 17.4.1.2.3.4
Parent bin: Protein biosynthesis > translation initiation > Pre-Initiation Complex (PIC) module > eIF2 Met-tRNA binding factor activity > eIF2-GDP recycling complex (eIF2B)
